L-methionine biosynthesis via salvage pathway in Candidatus Sulfurimonas baltica

Class: Amino-acid biosynthesis. Proteins placed by automatic annotation (unreviewed entries).

Sub-pathway: L-methionine from S-methyl-5-thio-alpha-D-ribose 1-phosphate
Step 1 of 6: S-methyl-5-thioribose-1-phosphate isomerase (EC 5.3.1.23). Genes: mtnA (HUE88_00820, A0A7S7RN84)
  5-(methylsulfanyl)-alpha-D-ribose 1-phosphate = 5-(methylsulfanyl)-D-ribulose 1-phosphate [RHEA:19989]

Not placed at a step:
Other members. Genes: HUE88_03735 (A0A7S7LWL3)
